Starch and sucrose metabolism - Heyndrickxia oleronia
KEGG pathway bou00500
Organism: Heyndrickxia oleronia (Prokaryotes > Bacteria > Bacilli > Heyndrickxia)
Genes are placed on KEGG's reference pathway by orthology. The organism may not use every step.
Class: Metabolism > Carbohydrate metabolism

Reactions:
* D-Glucose 1-phosphate => UDP-glucose. UTP + D-Glucose 1-phosphate <=> Diphosphate + UDP-glucose (R00289, EC 2.7.7.9). Catalysed by UTP--glucose-1-phosphate uridylyltransferase: galU (I5818_11430), galU (I5818_12920).
* D-Glucose 1-phosphate <=> D-Glucose 6-phosphate (R08639, EC 5.4.2.2). Catalysed by phosphoglucomutase: I5818_04910.
* D-Glucose => D-Glucose 6-phosphate. ATP + D-Glucose <=> ADP + D-Glucose 6-phosphate (R00299, EC 2.7.1.2). Catalysed by glucokinase: I5818_04635, I5818_05195, I5818_09460.
* D-Glucose 6-phosphate <=> D-Fructose 6-phosphate (R00771, EC 5.3.1.9). Catalysed by glucose-6-phosphate isomerase: I5818_07395.
* alpha,alpha'-Trehalose 6-phosphate => D-Glucose + D-Glucose 6-phosphate. H2O + alpha,alpha'-Trehalose 6-phosphate <=> D-Glucose + D-Glucose 6-phosphate (R00837, EC 3.2.1.122, 3.2.1.93). Catalysed by trehalose-6-phosphate hydrolase: treC (I5818_05765); maltose-6'-phosphate glucosidase: I5818_04880.
* alpha,alpha-Trehalose => alpha,alpha'-Trehalose 6-phosphate. alpha,alpha-Trehalose + Protein N(pi)-phospho-L-histidine <=> alpha,alpha'-Trehalose 6-phosphate + Protein histidine (R02780, EC 2.7.1.201). Catalysed by sugar PTS system EIIA component: I5818_04885, I5818_05130, I5818_22785; trehalose PTS system EIIBC or EIIBCA component: treP (I5818_05760).
* Cellobiose => 6-Phospho-beta-D-glucosyl-(1,4)-D-glucose. Protein N(pi)-phospho-L-histidine + Cellobiose <=> Protein histidine + 6-Phospho-beta-D-glucosyl-(1,4)-D-glucose (R11172, EC 2.7.1.205). Catalysed by cellobiose PTS system EIIA component: I5818_05260, I5818_13785, I5818_20050, I5818_22190; cellobiose PTS system EIIB component: I5818_05245, I5818_13780, I5818_13790, I5818_20055, I5818_22200; cellobiose PTS system EIIC component: I5818_05250, celB (I5818_13795), I5818_20045, I5818_22195.
* 6-Phospho-beta-D-glucosyl-(1,4)-D-glucose => D-Glucose 6-phosphate + D-Glucose. 6-Phospho-beta-D-glucosyl-(1,4)-D-glucose + H2O <=> D-Glucose + D-Glucose 6-phosphate (R00839, EC 3.2.1.86). Catalysed by 6-phospho-beta-glucosidase: I5818_05265, I5818_13800; 6-phospho-beta-glucosidase: I5818_05240, I5818_20040, I5818_23030.
* Starch <=> Dextrin + Maltose (R02112, EC 3.2.1.1, 3.2.1.133). Catalysed by alpha-amylase: I5818_19875; cyclomaltodextrinase / maltogenic alpha-amylase / neopullulanase: I5818_19895.
* Maltose => D-Glucose. Maltose + H2O <=> 2 D-Glucose (R00028, EC 3.2.1.20). Catalysed by alpha-glucosidase: I5818_06815.
* Maltose => Maltose 6'-phosphate. Protein N(pi)-phospho-L-histidine + Maltose <=> Protein histidine + Maltose 6'-phosphate (R04111, EC 2.7.1.208). Catalysed by sugar PTS system EIIA component: I5818_04885, I5818_05130, I5818_22785; maltose/glucose PTS system EIICB component: malX (I5818_04675), I5818_04875, I5818_05125.
* Maltose 6'-phosphate => D-Glucose + D-Glucose 6-phosphate. H2O + Maltose 6'-phosphate <=> D-Glucose + D-Glucose 6-phosphate (R00838, EC 3.2.1.122). Catalysed by maltose-6'-phosphate glucosidase: I5818_04880.
* Dextrin => D-Glucose. Dextrin + H2O <=> D-Glucose + Dextrin (R01791, EC 3.2.1.10). Catalysed by oligo-1,6-glucosidase: I5818_06810.
* Cyclomaltodextrin => Maltodextrin. Cyclomaltodextrin + H2O <=> Maltodextrin (R03122, EC 3.2.1.54). Catalysed by cyclomaltodextrinase / maltogenic alpha-amylase / neopullulanase: I5818_19895.
* Maltodextrin => Maltose. Maltodextrin + H2O <=> Maltose (R11262, EC 3.2.1.1, 3.2.1.133). Catalysed by alpha-amylase: I5818_19875; cyclomaltodextrinase / maltogenic alpha-amylase / neopullulanase: I5818_19895.
* Sucrose => D-Glucose + D-Fructose. Sucrose + H2O <=> D-Fructose + D-Glucose (R00801, EC 3.2.1.10, 3.2.1.20). Catalysed by oligo-1,6-glucosidase: I5818_06810; alpha-glucosidase: I5818_06815.
* D-Fructose => D-Fructose 6-phosphate. ATP + D-Fructose <=> ADP + D-Fructose 6-phosphate (R00760, EC 2.7.1.4). Catalysed by fructokinase: I5818_23025.
* Sucrose => Sucrose 6-phosphate. Sucrose + Protein N(pi)-phospho-L-histidine <=> Sucrose 6-phosphate + Protein histidine (R00811, EC 2.7.1.211). Catalysed by sucrose PTS system EIIBCA or EIIBC component: I5818_25000.
* Isomaltose => D-Glucose. Isomaltose + H2O <=> alpha-D-Glucose + D-Glucose (R01718, EC 3.2.1.10). Catalysed by oligo-1,6-glucosidase: I5818_06810.

Compounds on the reference map, across all species:
UDP-glucose; D-Glucose; D-Fructose 6-phosphate; Sucrose; D-Glucose 6-phosphate; D-Fructose; D-Glucose 1-phosphate; Cellobiose; Maltose; Isomaltose; Starch; Dextran; GDP-glucose; ADP-glucose; CDP-glucose; beta-D-Glucose 1-phosphate; alpha,alpha'-Trehalose 6-phosphate; Amylose; Dextrin; Cellulose; beta-D-Glucoside; 1,3-beta-D-Glucan; Cyclomaltodextrin; alpha,alpha-Trehalose; alpha-D-Glucose 1,6-bisphosphate; Levanbiose; Cellodextrin; Maltodextrin; Sucrose 6'-phosphate; Maltose 6'-phosphate; (2,1-beta-D-Fructosyl)n; 6-Phospho-beta-D-glucosyl-(1,4)-D-glucose; 3-Ketosucrose; Levan; 1-alpha-D-[(1->4)-alpha-D-Glucosyl](n-1)-alpha-D-glucopyranoside; Sucrose 6-phosphate; alpha-Maltose 1-phosphate

Related pathways:
* Glycolysis / Gluconeogenesis; Amino sugar and nucleotide sugar metabolism
